# Hspb2
Organism: Mus musculus (translated from human by orthology)
Modification: phosphorylation
Protein name: Heat shock protein beta-2

Substrates and sites (the sources may list a subunit or partner of the modifying enzyme):
1. Mapkapk3: Ser80 [KEA; PMID 8774846]